Staphylococcus xylosus 2
========================

Carbohydrate-active enzymes of this genome, by CAZy family (locus or protein name [GenBank protein]).
Taxonomy ID: 1288
Lineage: cellular organisms; Bacteria; Bacillati; Bacillota; Bacilli; Caryophanales; Staphylococcaceae; Staphylococcus
Glycoside Hydrolases (GH) in 20 proteins; GlycosylTransferases (GT) in 26 proteins; Carbohydrate Esterases (CE) in 1 proteins; Carbohydrate-Binding Modules (CBM) in 5 proteins

GH1 (2): DWB98_00485 [QDW87959.1]; DWB98_02770 [QDW88398.1]
GH2 (2): DWB98_02375 [QDW88320.1]; DWB98_00600 [QDW87981.1]
GH3 (1): DWB98_02380 [QDW88321.1]
GH4 (1): DWB98_12675 [QDW90239.1]
GH13 (2): DWB98_12065 (TreC) [QDW90124.1]; DWB98_06810 [QDW89128.1]
GH25 (1): DWB98_12635 [QDW90231.1]
GH32 (1): DWB98_04570 [QDW88737.1]
GH73 (3): DWB98_05535 [QDW88889.1]; DWB98_03345 [QDW88509.1]; DWB98_09050 [QDW89566.1]
GH120 (1): DWB98_00130 [QDW87895.1]
GH170 (1): DWB98_03305 [QDW88501.1]
GHnc (5): DWB98_01925 [QDW88232.1]; DWB98_00745 [QDW88007.1]; DWB98_00740 [QDW88006.1]; DWB98_02705 [QDW88385.1]; DWB98_04300 [QDW88688.1]
GT1 (1): DWB98_00090 [QDW87890.1]
GT2 (11): DWB98_10470 [QDW89838.1]; DWB98_13065 [QDW90311.1]; DWB98_08560 [QDW89469.1]; DWB98_00305 [QDW87925.1]; DWB98_00320 [QDW87928.1]; DWB98_10795 [QDW89901.1]; DWB98_13075 [QDW90312.1]; DWB98_01325 [QDW88114.1]; DWB98_02115 [QDW88269.1]; DWB98_00640 [QDW87989.1]; DWB98_00440 [QDW87950.1]
GT4 (3): DWB98_03025 [QDW88446.1]; DWB98_07010 (BshA) [QDW89164.1]; DWB98_07505 [QDW89261.1]
GT26 (1): DWB98_10815 [QDW89905.1]
GT28 (2): DWB98_07185 [QDW89198.1]; DWB98_09240 [QDW89599.1]
GT51 (3): DWB98_07050 [QDW89172.1]; DWB98_04935 [QDW88810.1]; DWB98_05735 [QDW88928.1]
GT119 (4): DWB98_04355 [QDW88699.1]; DWB98_05215 [QDW88838.1]; DWB98_08740 [QDW89504.1]; DWB98_12855 [QDW90271.1]
GTnc (1): DWB98_11540 [QDW90045.1]
CE9 (1): DWB98_10485 (NagA) [QDW89841.1]
CBM50 (1): DWB98_06910 (EbpS) [QDW89145.1]
CBM50+CBM50 (2): DWB98_10690 [QDW89880.1]; DWB98_10215 [QDW89788.1]
CBM50+CBM50+CBM50 (2): DWB98_12560 [QDW90218.1]; DWB98_12120 [QDW90134.1]